Organism: Streptomyces shenzhenensis. Proteins placed by automatic annotation (unreviewed entries).

Sub-pathway: N(2)-acetyl-L-ornithine from L-glutamate
Step 1 of 4: amino-acid N-acetyltransferase (EC 2.3.1.1); glutamate N-acetyltransferase (EC 2.3.1.35). Genes: argJ (CTZ28_06675, A0A3M0ID58)
  L-glutamate + acetyl-CoA = N-acetyl-L-glutamate + CoA + H(+) [RHEA:24292]
  N(2)-acetyl-L-ornithine + L-glutamate = N-acetyl-L-glutamate + L-ornithine [RHEA:15349]
Step 2 of 4: acetylglutamate kinase (EC 2.7.2.8). Genes: argB (CTZ28_06680, A0A3M0IWU6)
  N-acetyl-L-glutamate + ATP = N-acetyl-L-glutamyl 5-phosphate + ADP [RHEA:14629]
Step 3 of 4: N-acetyl-gamma-glutamyl-phosphate reductase (EC 1.2.1.38). Genes: argC (CTZ28_06670, A0A3M0ICZ6)
  N-acetyl-L-glutamate 5-semialdehyde + phosphate + NADP(+) = N-acetyl-L-glutamyl 5-phosphate + NADPH + H(+) [RHEA:21588]
Step 4 of 4: acetylornithine transaminase (EC 2.6.1.11). Genes: argD (CTZ28_06685, A0A3M0ICE1)
  N(2)-acetyl-L-ornithine + 2-oxoglutarate = N-acetyl-L-glutamate 5-semialdehyde + L-glutamate [RHEA:18049]

Sub-pathway: carbamoyl phosphate from bicarbonate
Step 1 of 1: carbamoyl-phosphate synthase (glutamine-hydrolyzing) (EC 6.3.5.5). Genes: carA (CTZ28_07215, A0A3M0IX22)
  hydrogencarbonate + L-glutamine + 2 ATP + H2O = carbamoyl phosphate + L-glutamate + 2 ADP + phosphate + 2 H(+) [RHEA:18633]
  L-glutamine + H2O = L-glutamate + NH4(+) [RHEA:15889]
Step 1 of 1: carbamoyl-phosphate synthase (glutamine-hydrolyzing) (EC 6.3.5.5); carbamoyl-phosphate synthase (ammonia) (EC 6.3.4.16). Genes: carB (CTZ28_07220, A0A3M0ICN0)
  hydrogencarbonate + L-glutamine + 2 ATP + H2O = carbamoyl phosphate + L-glutamate + 2 ADP + phosphate + 2 H(+) [RHEA:18633]
  hydrogencarbonate + NH4(+) + 2 ATP = carbamoyl phosphate + 2 ADP + phosphate + 2 H(+) [RHEA:18029]

Sub-pathway: L-arginine from L-ornithine and carbamoyl phosphate
Step 2 of 3: argininosuccinate synthase (EC 6.3.4.5). Genes: argG (CTZ28_06745, A0A3M0ID68)
  L-citrulline + L-aspartate + ATP = 2-(N(omega)-L-arginino)succinate + AMP + diphosphate + H(+) [RHEA:10932]
Step 3 of 3: argininosuccinate lyase (EC 4.3.2.1). Genes: argH (CTZ28_06750, A0A3M0IWV4)
  2-(N(omega)-L-arginino)succinate = fumarate + L-arginine [RHEA:24020]

Not placed at a step:
Other members. Genes: argR (CTZ28_06690, A0A3M0IEL6)

Pathway: L-arginine biosynthesis (amino-acid biosynthesis) in Streptomyces shenzhenensis.
